Organism: Penicillium expansum. Proteins placed by automatic annotation (unreviewed entries).

Sub-pathway: succinate from succinyl-CoA (ligase route)
Step 1 of 1: succinate--CoA ligase (ADP-forming) (EC 6.2.1.5). Genes: PEX2_035120 (A0A0A2K8K5), PEX2_044910 (A0A0A2KHC0)
  succinate + ATP + CoA = succinyl-CoA + ADP + phosphate [RHEA:17661]

Sub-pathway: fumarate from succinate (eukaryal route)
Step 1 of 1: succinate dehydrogenase (EC 1.3.5.1). Genes: PEX2_085950 (A0A0A2KAY7), PEX2_107270 (A0A0A2KFS3)
  a quinone + succinate = fumarate + a quinol [RHEA:40523]

Not placed at a step:
Other members. Genes: PEX2_041190 (A0A0A2KWL5)

Pathway: tricarboxylic acid cycle (carbohydrate metabolism) in Penicillium expansum.
